A KEGG organism pathway
Organism: Aeromicrobium erythreum (Prokaryotes > Bacteria > Actinomycetota > Aeromicrobium)
Projected from a reference pathway through KEGG orthologs, so not all of it need apply to this organism.

Reactions:
Trinitrotoluene => 4-Hydroxylamino-2,6-dinitrotoluene. Trinitrotoluene + 2 NADPH + 2 H+ <=> 4-Hydroxylamino-2,6-dinitrotoluene + 2 NADP+ + H2O (R08014, EC 1.-.-.-). Catalysed by N-ethylmaleimide reductase: AERYTH_04490.
Trinitrotoluene => 4-Hydroxylamino-2,6-dinitrotoluene. Trinitrotoluene + 2 NADH + 2 H+ <=> 4-Hydroxylamino-2,6-dinitrotoluene + 2 NAD+ + H2O (R08017, EC 1.-.-.-). Catalysed by N-ethylmaleimide reductase: AERYTH_04490.
Trinitrotoluene => 2-Hydroxylamino-4,6-dinitrotoluene. Trinitrotoluene + 2 NADH + 2 H+ <=> 2-Hydroxylamino-4,6-dinitrotoluene + 2 NAD+ + H2O (R08042, EC 1.-.-.-). Catalysed by N-ethylmaleimide reductase: AERYTH_04490.

Name of this pathway: Nitrotoluene degradation - Aeromicrobium erythreum
KEGG pathway aer00633
Class: Metabolism > Xenobiotics biodegradation and metabolism
